Organism: Solanum lycopersicum
Source: MapMan bin assignment (MapMan store resource 539)

Genes assigned to this bin (1):
- LOC101252969 (uncharacterized LOC101252969)

MapMan bin: Protein modification > lipidation > glycophosphatidylinositol (GPI) anchor addition > GPI pre-assembly > GPI N-acetylglucosamine transferase complex > component PIG-H
Identifier: 18.3.4.1.1.3
Parent bin: Protein modification > lipidation > glycophosphatidylinositol (GPI) anchor addition > GPI pre-assembly > GPI N-acetylglucosamine transferase complex
